Organism: Bradyrhizobium daqingense. Proteins placed by automatic annotation (unreviewed entries).

Sub-pathway: menaquinol from 1,4-dihydroxy-2-naphthoate
Step 2 of 2: demethylmenaquinone methyltransferase (EC 2.1.1.163); 2-methoxy-6-polyprenyl-1,4-benzoquinol methylase (EC 2.1.1.201). Genes: ubiE (IQ17_02129, A0A562LJH5)
  a 2-demethylmenaquinol + S-adenosyl-L-methionine = a menaquinol + S-adenosyl-L-homocysteine + H(+) [RHEA:42640]
  a 2-methoxy-6-(all-trans-polyprenyl)benzene-1,4-diol + S-adenosyl-L-methionine = a 5-methoxy-2-methyl-3-(all-trans-polyprenyl)benzene-1,4-diol + S-adenosyl-L-homocysteine + H(+) [RHEA:28286]

Pathway: menaquinone biosynthesis (quinol/quinone metabolism) in Bradyrhizobium daqingense.
